A KEGG organism pathway
Organism: Ferroplasma sp. BR_04 (Prokaryotes > Archaea > Thermoplasmatota > Thermoplasmatales)
Projected from a reference pathway through KEGG orthologs, so not all of it need apply to this organism.
Only part of this genome's gene assignments is listed here.

## Genes
- rplX (RE471_00420): large subunit ribosomal protein L24 [K02895]

The pathway described above: Ribosome - Ferroplasma sp. BR_04
KEGG pathway feo03010
Class: Genetic Information Processing > Translation
